A KEGG organism pathway
Organism: Mustela lutreola (European mink) (Eukaryotes > Animals > Mammals > Carnivora)
Projected from a reference pathway through KEGG orthologs, so not all of it need apply to this organism.

## Reaction sequence 1
1) Lactosylceramide => Globotriaosylceramide. UDP-D-galactose + Lactosylceramide <=> UDP + Globotriaosylceramide (R05960, EC 2.4.1.228). Catalysed by lactosylceramide 4-alpha-galactosyltransferase: A4GALT (131839575).
2) Globotriaosylceramide => Globoside. UDP-N-acetyl-D-galactosamine + Globotriaosylceramide <=> UDP + Globoside (R05962, EC 2.4.1.79). Catalysed by galactosylgalactosylglucosylceramide beta-D-acetylgalactosaminyltransferase: B3GALNT1 (131824912).

## Further reactions
Lactosylceramide => iGb3-Cer. UDP-D-galactose + Lactosylceramide <=> UDP + iGb3-Cer (R11320, EC 2.4.1.87). Catalysed by alpha-1,3-galactosyltransferase 2: A3GALT2 (131808804).
iGb3-Cer => iGb4-Cer. UDP-N-acetyl-D-galactosamine + iGb3-Cer <=> UDP + iGb4-Cer (R11321, EC 2.4.1.79). Catalysed by galactosylgalactosylglucosylceramide beta-D-acetylgalactosaminyltransferase: B3GALNT1.
iGb4-Cer => (Gal)2 (GalNAc)2 (Glc)1 (Cer)1. UDP-N-acetyl-D-galactosamine + iGb4-Cer <=> UDP + G02977 (R11322, EC 2.4.1.88). Catalysed by globoside alpha-N-acetylgalactosaminyltransferase: GBGT1 (131813172).
Globotriaosylceramide => Lactosylceramide. H2O + Globotriaosylceramide <=> D-Galactose + Lactosylceramide (R05961, EC 3.2.1.22). Catalysed by alpha-galactosidase: GLA (131821549).
Globoside => Globotriaosylceramide. H2O + Globoside <=> N-Acetyl-D-galactosamine + Globotriaosylceramide (R05963, EC 3.2.1.52). Catalysed by hexosaminidase: HEXA (131835809), HEXB (131832356).
Globoside => Galactosylgloboside. UDP-D-galactose + Globoside <=> UDP + Galactosylgloboside (R05964, EC 2.4.1.-). Catalysed by beta-1,3-galactosyltransferase 5: B3GALT5 (131825385).
(Gal)4 (GalNAc)1 (Glc)1 (GlcNAc)1 (Cer)1 => (Gal)4 (GalNAc)1 (Glc)1 (GlcNAc)1 (LFuc)1 (Cer)1. GDP-L-fucose + G00103 <=> GDP + G00104 (R05904, EC 2.4.1.152). Catalysed by 4-galactosyl-N-acetylglucosaminide 3-alpha-L-fucosyltransferase: FUT9 (131833592).
Galactosylgloboside => Monosialylgalactosylgloboside. CMP-N-acetylneuraminate + Galactosylgloboside <=> CMP + Monosialylgalactosylgloboside (R05967, EC 2.4.3.2). Catalysed by beta-galactoside alpha-2,3-sialyltransferase (sialyltransferase 4A): ST3GAL1 (131826382); beta-galactoside alpha-2,3-sialyltransferase (sialyltransferase 4B): ST3GAL2 (131818085).
Monosialylgalactosylgloboside => V3(NeuAc)2-Gb5Cer. Monosialylgalactosylgloboside + CMP-N-acetylneuraminate <=> V3(NeuAc)2-Gb5Cer + CMP (R13175, EC 2.4.3.8). Catalysed by alpha-N-acetylneuraminate alpha-2,8-sialyltransferase (sialyltransferase 8A): ST8SIA1 (131838912).
Galactosylgloboside => Globo-H. GDP-L-fucose + Galactosylgloboside <=> GDP + Globo-H (R05968, EC 2.4.1.69). Catalysed by galactoside 2-L-fucosyltransferase 1/2: 131818708, FUT1 (131818949), FUT2 (131818951).
Globo-H => Globo-A. Globo-H + UDP-N-acetyl-D-galactosamine <=> Globo-A + UDP (R13171, EC 2.4.1.40). Catalysed by histo-blood group ABO system transferase: 131818655, ABO (131812275).
Globo-H => Globo-B. Globo-H + UDP-D-galactose <=> Globo-B + UDP (R13172, EC 2.4.1.37). Catalysed by histo-blood group ABO system transferase: 131818655, ABO.
Globoside => Forssman antigen. UDP-N-acetyl-D-galactosamine + Globoside <=> UDP + Forssman antigen (R05965, EC 2.4.1.88). Catalysed by globoside alpha-N-acetylgalactosaminyltransferase: GBGT1.
Forssman antigen => Globoside. H2O + Forssman antigen <=> N-Acetyl-D-galactosamine + Globoside (R05966, EC 3.2.1.49). Catalysed by alpha-N-acetylgalactosaminidase: NAGA (131839557).
Globoside => IV4-alpha-Gal-Gb4Cer. UDP-D-galactose + Globoside <=> UDP + IV4-alpha-Gal-Gb4Cer (R11376, EC 2.4.1.228). Catalysed by lactosylceramide 4-alpha-galactosyltransferase: A4GALT.
IV4-alpha-Gal-Gb4Cer => NORint. UDP-N-acetyl-D-galactosamine + IV4-alpha-Gal-Gb4Cer <=> UDP + NORint (R11379, EC 2.4.1.79). Catalysed by galactosylgalactosylglucosylceramide beta-D-acetylgalactosaminyltransferase: B3GALNT1.
NORint => NOR2 antigen. UDP-D-galactose + NORint <=> UDP + NOR2 antigen (R11377, EC 2.4.1.228). Catalysed by lactosylceramide 4-alpha-galactosyltransferase: A4GALT.

## Compounds on the reference map, across all species
Lactosylceramide; Globotriaosylceramide; Globoside; Forssman antigen; IV3GalNAcb-Gb4Cer; Galactosylgloboside; Monosialylgalactosylgloboside; Globo-H; V3(NeuAc)2-Gb5Cer; (Gal)3 (GalNAc)1 (Glc)1 (Neu5Ac)2 (Cer)1; (Gal)3 (GalNAc)1 (Glc)1 (GlcNAc)1 (Cer)1; (Gal)4 (GalNAc)1 (Glc)1 (GlcNAc)1 (Cer)1; (Gal)4 (GalNAc)1 (Glc)1 (GlcNAc)1 (LFuc)1 (Cer)1; GalGb3Cer; (Gal)4 (Glc)1 (Cer)1; (Gal)5 (Glc)1 (Cer)1; Disialosylglobopentaosylceramide; iGb4-Cer; iGb3-Cer; Globo-A; (Gal)2 (GalNAc)2 (Glc)1 (Cer)1; IV4-alpha-Gal-Gb4Cer; NORint; NOR2 antigen; Globo-B

Name of this pathway: Glycosphingolipid biosynthesis - globo and isoglobo series - Mustela lutreola (European mink)
KEGG pathway mlk00603
Class: Metabolism > Glycan biosynthesis and metabolism

## Modules complete in this genome
Glycosphingolipid biosynthesis, globo-series, LacCer => Gb4Cer (M00068)

## Related pathways
Sphingolipid metabolism
